Organism: Nonomuraea wenchangensis. Proteins placed by automatic annotation (unreviewed entries).

Member: phosphatidylglycerol--prolipoprotein diacylglyceryl transferase (EC 2.5.1.145). Genes: lgt (SAMN05421811_101341, A0A1H9ZB18), lgt (SAMN05421811_104539, A0A1I0HWR9)
  L-cysteinyl-[prolipoprotein] + a 1,2-diacyl-sn-glycero-3-phospho-(1'-sn-glycerol) = an S-1,2-diacyl-sn-glyceryl-L-cysteinyl-[prolipoprotein] + sn-glycerol 1-phosphate + H(+) [RHEA:56712]

Pathway: lipoprotein biosynthesis (diacylglyceryl transfer) (protein modification) in Nonomuraea wenchangensis.
